Clusters of the STRING functional association network
Organism: Amycolatopsis mediterranei S699

Mixed, incl. DNA dealkylation, and Amino acid/polyamine transporter I: Ogt, RAM_RS06110, RAM_RS12910, Ogt-2, RAM_RS21250, RAM_RS21255, Ogt-3, RpoE-31, HemK, RAM_RS21275, RAM_RS21280, AsnC-3, ArgD, RAM_RS21295, RAM_RS21300, Ogt-4, AlkA, RAM_RS24665, RAM_25040, RAM_RS24675, RAM_RS33545, AlkA-2, RAM_RS36960, RAM_RS40505, RAM_RS40510, RAM_RS40515, AlkA-3
Mixed, incl. Methylated-DNA--protein-cysteine methyltransferase, and Methyltransferase HemK-like: Ogt-2, RAM_RS21250, RAM_RS21255, Ogt-3, RpoE-31, HemK, RAM_RS21275, AsnC-3, ArgD, RAM_RS21295, RAM_RS21300
Methylated-DNA--protein-cysteine methyltransferase, and Sigma-70, region 4: Ogt-2, RAM_RS21250, RAM_RS21255, Ogt-3, RpoE-31
Mixed, incl. Metal binding domain of Ada, and Methylated-DNA-[protein]-cysteine S-methyltransferase, active site: Ogt, RAM_RS06110, Ogt-4, AlkA, RAM_RS24665, RAM_25040, RAM_RS24675, AlkA-2, RAM_RS36960, AlkA-3
Metal binding domain of Ada, and Methylguanine DNA methyltransferase, ribonuclease-like domain: Ogt-4, AlkA, AlkA-2, RAM_RS36960, AlkA-3
Mixed, incl. Trehalase-like, N-terminal domain, and Reproduction: RAM_RS19585, RAM_RS19590, gadC, RAM_RS19600, RAM_RS19605, RAM_19865, RAM_19870
Transcription regulator AsnC-like, and Creatinase, N-terminal: Lrp, RAM_RS02765, Lrp-3, RAM_RS18640, RAM_RS24425, RAM_RS24430, Lrp-5, RAM_RS24440, RAM_RS29465, Lrp-6, RAM_RS38960, RAM_RS38965, Lrp-7, RAM_RS38975, RAM_RS38980, tsaA, AsnC-4, AsnC-7
Transcription regulator AsnC-like, and Creatinase, N-terminal: Lrp, RAM_RS02765, Lrp-3, RAM_RS18640, RAM_RS24425, RAM_RS24430, Lrp-5, RAM_RS24440, RAM_RS29465, Lrp-6, RAM_RS38960, AsnC-4, AsnC-7
Helix_turn_helix ASNC type: RAM_RS02765, RAM_RS18640, RAM_RS29465, Lrp-6, RAM_RS38960, AsnC-7
Mixed, incl. Adenosine to inosine editing, and Transcription regulator HTH, AsnC-type, conserved site: RAM_RS38965, Lrp-7, RAM_RS38975, RAM_RS38980, tsaA
Mixed, incl. Degradation of aromatic compounds, and Fluorobenzoate degradation: RAM_RS01375, PcaB, PobA, PobA-2, FadA, PcaH, PcaG, PcaD, PcaC-2, PcaR, RAM_RS18685, PcaC-3, Mmr-2, RAM_RS18700, RAM_RS20890, RAM_RS21890, RutR-2, aroE-2, RAM_RS21905, RAM_RS21930, RAM_RS21935, RAM_RS23350, RAM_RS24320, RAM_RS24325, PcaR-2, RAM_RS24335, CatA, RAM_RS25445, RAM_RS26010, RAM_RS50480, RAM_RS27895, RAM_RS30115, RAM_RS30125, RAM_RS30130, RAM_RS30765, RAM_RS35200, PcaC-4, PcaD-3, RAM_RS36610, PcaC-5, RAM_RS36620, Gst, RAM_RS36635, PobA-3, PcaC-6, RAM_RS46115
Mixed, incl. Degradation of aromatic compounds, and 3,4-dihydroxybenzoate metabolic process: PcaB, PobA, PobA-2, FadA, PcaH, PcaG, PcaD, PcaC-2, PcaR, RAM_RS18685, PcaC-3, Mmr-2, RAM_RS18700, RAM_RS20890, RAM_RS21890, RutR-2, aroE-2, RAM_RS21905, RAM_RS21930, RAM_RS21935, RAM_RS26010, RAM_RS50480, RAM_RS27895, RAM_RS30765, PcaC-4, PcaD-3, RAM_RS36610, PcaC-5, RAM_RS36620, Gst, RAM_RS36635, PobA-3, PcaC-6
Degradation of aromatic compounds, and Glutathione S-transferase, N-terminal: PcaB, PobA, PobA-2, FadA, PcaH, PcaG, PcaD, PcaC-2, PcaR, RAM_RS18685, PcaC-3, Mmr-2, RAM_RS18700, RAM_RS20890, RAM_RS26010, RAM_RS30765, PcaC-4, PcaD-3, RAM_RS36610, PcaC-5, RAM_RS36620, Gst, RAM_RS36635, PobA-3, PcaC-6
Degradation of aromatic compounds: PcaB, PobA, PobA-2, FadA, PcaH, PcaG, PcaD, PcaC-2, PcaR, RAM_RS26010, RAM_RS30765, PcaC-4, PcaD-3, PobA-3, PcaC-6
Mixed, incl. 3,4-dihydroxybenzoate catabolic process, and Dioxygenase: PcaB, PobA, PobA-2, PcaH, PcaG, PobA-3
AhpD-like: RAM_RS26010, RAM_RS30765, PcaC-4, PcaD-3, PcaC-6
Mixed, incl. Glutathione S-transferase, N-terminal, and Lignin metabolic process: RAM_RS20890, RAM_RS36610, PcaC-5, RAM_RS36620, Gst, RAM_RS36635
Mixed, incl. SDH, C-terminal, and HTH-type transcriptional repressor NicS, C-terminal: RAM_RS21890, RutR-2, aroE-2, RAM_RS21905, RAM_RS21930, RAM_RS21935
Mixed, incl. Fluorobenzoate degradation, and Catechol dioxygenase N terminus: RAM_RS01375, RAM_RS23350, RAM_RS24320, RAM_RS24325, PcaR-2, RAM_RS24335, CatA, RAM_RS25445, RAM_RS30115, RAM_RS30125, RAM_RS30130, RAM_RS35200, RAM_RS46115
Fluorobenzoate degradation: RAM_RS01375, RAM_RS23350, CatA, RAM_RS25445, RAM_RS35200, RAM_RS46115
Mixed, incl. Mandelate racemase/muconate lactonizing enzyme, N-terminal domain, and Phenol-containing compound catabolic process: Bcr, RAM_RS09260, RAM_RS09265, RAM_RS09270, RAM_RS09295, RAM_RS09300, larE, larB, larA, RAM_RS15545, RAM_RS15550, RAM_RS15555, RAM_RS15560, RAM_RS15580, RAM_RS15835, RAM_RS24010, RAM_RS25455, RAM_RS32595, RAM_33240, RAM_RS33150, DgoA, DgoA-2
Mixed, incl. Phenol-containing compound catabolic process, and L-fuconate dehydratase: Bcr, RAM_RS09260, RAM_RS09265, RAM_RS09270, RAM_RS09295, RAM_RS09300, larE, larB, larA, RAM_RS15545, RAM_RS15550, RAM_RS15555, RAM_RS15560, RAM_RS15580
Mixed, incl. L-fuconate dehydratase, and Lignin metabolic process: RAM_RS09265, RAM_RS09295, RAM_RS09300, RAM_RS15545, RAM_RS15555, RAM_RS15560, RAM_RS15580
D-galactonate dehydratase DgoD-like: RAM_RS15835, RAM_RS24010, RAM_RS25455, DgoA, DgoA-2
Mostly uncharacterized, incl. P domain, and Carbohydrate-binding module superfamily 5/12: RAM_RS01360, RAM_RS01365, RAM_RS01455, RAM_RS02935, RAM_RS02940, RAM_RS04655, RAM_RS05245, RAM_RS05250, RAM_RS06735, RAM_RS06740, RAM_RS07560, RAM_RS07565, RAM_RS07570, PhoA, RAM_RS09485, RAM_RS09490, RAM_RS10430, RAM_RS11600, RAM_RS13510, RAM_RS50250, RAM_RS15155, RAM_RS15240, RAM_RS16700, RAM_RS20745, RAM_RS20970, pdxR, RAM_RS21765, RAM_RS47565, RAM_RS21775, RAM_RS21805, RAM_RS21810, RAM_RS24385, RAM_RS24390, RAM_RS25080, RAM_RS25085, RAM_26205, RAM_RS27930, RAM_RS27935, Atl, RAM_RS29810, RAM_RS29895, RAM_RS29900, RAM_RS30175, RAM_RS30180, RAM_RS30185, RAM_RS30190, RAM_RS34945, RAM_RS34950, RAM_RS34990, RAM_RS35210, RAM_RS38565, RAM_RS38735, CpbD-4, RAM_RS46125
Mostly uncharacterized, incl. P domain, and WD40-like beta propeller: RAM_RS05245, RAM_RS05250, RAM_RS06735, RAM_RS06740, PhoA, RAM_RS09485, RAM_RS09490, RAM_RS11600, RAM_RS13510, RAM_RS50250, RAM_RS15155, RAM_RS15240, RAM_RS20745, RAM_RS20970, pdxR, RAM_RS21765, RAM_RS47565, RAM_RS21775, RAM_RS21805, RAM_RS21810, RAM_RS24385, RAM_RS24390, RAM_26205, Atl, RAM_RS29810, RAM_RS29895, RAM_RS29900, RAM_RS30175, RAM_RS30180, RAM_RS30185, RAM_RS30190, RAM_RS34945, RAM_RS34950, RAM_RS38565, CpbD-4, RAM_RS46125
Mixed, incl. Major facilitator, sugar transporter-like, and Sugar (and other) transporter: FruR, RAM_RS11800, PdxA, AraE, YdjE, RAM_RS29920, RAM_RS29925, RAM_RS49270, RAM_RS29930, RAM_RS29935, RAM_RS29950, RAM_RS30250, ProP, RAM_RS36450, RAM_RS36475, RAM_RS36480, ShiA-2, AmpC-6, BenK
Mixed, incl. Major facilitator, sugar transporter-like, and Sugar (and other) transporter: FruR, RAM_RS11800, PdxA, AraE, YdjE, RAM_RS30250, ProP, RAM_RS36450, RAM_RS36475, RAM_RS36480, ShiA-2, AmpC-6, BenK
Mixed, incl. Major facilitator, sugar transporter-like, and Acyltransferase family: AraE, YdjE, RAM_RS30250, ProP, RAM_RS36450, BenK
Mostly uncharacterized, incl. P domain, and WD40-like beta propeller: RAM_RS05245, RAM_RS05250, RAM_RS06735, RAM_RS06740, PhoA, RAM_RS09485, RAM_RS09490, RAM_RS11600, RAM_RS13510, RAM_RS15240, RAM_RS20745, RAM_RS20970, pdxR, RAM_RS21805, RAM_RS21810, Atl, RAM_RS29810, RAM_RS29895, RAM_RS29900, RAM_RS34945, RAM_RS34950, RAM_RS38565
Mixed, incl. Bacteriocin biosynthesis, cyclodehydratase domain, and Major facilitator, sugar transporter-like: RAM_RS29920, RAM_RS29925, RAM_RS49270, RAM_RS29930, RAM_RS29935
Mixed, incl. P domain, and WD40-like beta propeller: RAM_RS05245, RAM_RS05250, PhoA, RAM_RS09485, RAM_RS09490, RAM_RS11600, RAM_RS13510, RAM_RS15240, RAM_RS20745, Atl, RAM_RS29810, RAM_RS29895, RAM_RS29900, RAM_RS34945, RAM_RS34950
Mixed, incl. P domain, and WD40-like beta propeller: RAM_RS05245, RAM_RS05250, PhoA, RAM_RS09485, RAM_RS09490, RAM_RS11600, RAM_RS20745, RAM_RS29810, RAM_RS29895, RAM_RS29900
Mixed, incl. Transcription regulator IclR, C-terminal, and Cyclophilin-like domain superfamily: RAM_RS06380, RAM_RS08695, RAM_RS09640, RAM_RS12105, RAM_RS20690, RAM_RS22150, Dcp, RAM_RS27900, RAM_RS30055, RAM_RS31240, RAM_RS34300, GlbN-3, RAM_RS34890, RAM_RS36160, RAM_RS38175, RAM_RS39525, RAM_RS40265, RAM_RS42210, RAM_RS42215, pxpA, RAM_RS42225, RAM_RS42230, RAM_RS43500, RAM_RS43915, RAM_RS43920, pcp, RAM_RS45365, RAM_RS45370, SseA-2, RAM_RS45380, RAM_46235, RAM_RS45385, RAM_RS45390, RAM_RS45395, RAM_RS45400
Transcription regulator IclR, C-terminal, and Cyclophilin-like domain superfamily: RAM_RS06380, RAM_RS08695, RAM_RS09640, RAM_RS20690, RAM_RS22150, RAM_RS27900, RAM_RS30055, RAM_RS31240, RAM_RS34890, RAM_RS36160, RAM_RS38175, RAM_RS39525, RAM_RS40265, RAM_RS42210, RAM_RS42215, pxpA, RAM_RS42225, RAM_RS42230, RAM_RS43500, RAM_RS45365, RAM_RS45370, SseA-2, RAM_RS45380, RAM_46235, RAM_RS45385, RAM_RS45390, RAM_RS45395, RAM_RS45400
Transcription regulator IclR, C-terminal, and KipI family: RAM_RS06380, RAM_RS08695, RAM_RS09640, RAM_RS20690, RAM_RS22150, RAM_RS27900, RAM_RS30055, RAM_RS31240, RAM_RS34890, RAM_RS36160, RAM_RS38175, RAM_RS39525, RAM_RS40265, RAM_RS42210, RAM_RS42215, pxpA, RAM_RS42225, RAM_RS42230, RAM_RS43500
Transcription regulator IclR, C-terminal: RAM_RS08695, RAM_RS09640, RAM_RS20690, RAM_RS22150, RAM_RS30055, RAM_RS31240, RAM_RS34890, RAM_RS36160, RAM_RS38175, RAM_RS39525, RAM_RS43500
IclR helix-turn-helix domain, and Helix_turn_helix isocitrate lyase regulation: RAM_RS34890, RAM_RS36160, RAM_RS38175, RAM_RS39525, RAM_RS43500
WD40-like beta propeller, and Calcineurin-like phosphoesterase: PhoA, RAM_RS09485, RAM_RS09490, RAM_RS29895, RAM_RS29900
Mixed, incl. KipI family, and Allophanate hydrolase subunit 2: RAM_RS42210, RAM_RS42215, pxpA, RAM_RS42225, RAM_RS42230
